S-adenosyl-L-methionine biosynthesis in Phreatobacter stygius

Class: Amino-acid biosynthesis. Proteins placed by automatic annotation (unreviewed entries).

Other members. Genes: E8M01_19430 (A0A4D7B0E7)
